N(7)-methylguanine-tRNA biosynthesis in Stenotrophomonas chelatiphaga

Class: tRNA modification. Proteins placed by automatic annotation (unreviewed entries).

Member: tRNA (guanine(46)-N(7))-methyltransferase (EC 2.1.1.33). Genes: trmB (ABB28_16070, A0A0R0CHV3)
  guanosine(46) in tRNA + S-adenosyl-L-methionine = N(7)-methylguanosine(46) in tRNA + S-adenosyl-L-homocysteine [RHEA:42708]
